Organism: Lupinus albus
Source: MapMan bin assignment (PLAZA 5.0)

Genes assigned to this bin (7):
Lalb_Chr08g0232431, Lalb_Chr11g0063241, Lalb_Chr08g0244931, Lalb_Chr14g0375511, Lalb_Chr11g0074461, Lalb_Chr24g0393661, Lalb_Chr07g0180981

MapMan bin: Phytohormone action > abscisic acid > perception and signalling > receptor activities > cytoplasm-localized receptor complex > regulatory phosphatase component
Identifier: 11.1.2.1.1.2
Parent bin: Phytohormone action > abscisic acid > perception and signalling > receptor activities > cytoplasm-localized receptor complex
